Methylglyoxal degradation in Brevundimonas variabilis

Class: Secondary metabolite metabolism. Proteins placed by automatic annotation (unreviewed entries).

Sub-pathway: (R)-lactate from methylglyoxal
Step 2 of 2: hydroxyacylglutathione hydrolase (EC 3.1.2.6). Genes: gloB (GGR13_000479, A0A7W9CFW9)
  an S-(2-hydroxyacyl)glutathione + H2O = a 2-hydroxy carboxylate + glutathione + H(+) [RHEA:21864]
